Organism: Arcobacter arenosus. Proteins placed by automatic annotation (unreviewed entries).

Sub-pathway: thiamine phosphate from 4-amino-2-methyl-5-diphosphomethylpyrimidine and 4-methyl-5-(2-phosphoethyl)-thiazole
Step 1 of 1: thiamine phosphate synthase (EC 2.5.1.3). Genes: thiE (FDK22_09175, A0A5R8XZL1)
  4-methyl-5-(2-phosphooxyethyl)-thiazole + 4-amino-2-methyl-5-(diphosphooxymethyl)pyrimidine + H(+) = thiamine phosphate + diphosphate [RHEA:22328]
  2-(2-carboxy-4-methylthiazol-5-yl)ethyl phosphate + 4-amino-2-methyl-5-(diphosphooxymethyl)pyrimidine + 2 H(+) = thiamine phosphate + CO2 + diphosphate [RHEA:47848]
  2-[(2R,5Z)-2-carboxy-4-methylthiazol-5(2H)-ylidene]ethyl phosphate + 4-amino-2-methyl-5-(diphosphooxymethyl)pyrimidine + 2 H(+) = thiamine phosphate + CO2 + diphosphate [RHEA:47844]

Sub-pathway: thiamine diphosphate from thiamine phosphate
Step 1 of 1: thiamine-phosphate kinase (EC 2.7.4.16). Genes: thiL (FDK22_01325, A0A5R8Y590)
  thiamine phosphate + ATP = thiamine diphosphate + ADP [RHEA:15913]

Not placed at a step:
Member: tRNA uracil 4-sulfurtransferase (EC 2.8.1.4). Genes: thiI (FDK22_15365, A0A5R8XWR5)
  [ThiI sulfur-carrier protein]-S-sulfanyl-L-cysteine + a uridine in tRNA + 2 reduced [2Fe-2S]-[ferredoxin] + ATP + H(+) = [ThiI sulfur-carrier protein]-L-cysteine + a 4-thiouridine in tRNA + 2 oxidized [2Fe-2S]-[ferredoxin] + AMP + diphosphate [RHEA:24176]
  [ThiS sulfur-carrier protein]-C-terminal Gly-Gly-AMP + S-sulfanyl-L-cysteinyl-[cysteine desulfurase] + AH2 = [ThiS sulfur-carrier protein]-C-terminal-Gly-aminoethanethioate + L-cysteinyl-[cysteine desulfurase] + A + AMP + 2 H(+) [RHEA:43340]
Member: phosphomethylpyrimidine synthase (EC 4.1.99.17). Genes: thiC (FDK22_06220, A0A5R8Y2F7)
  5-amino-1-(5-phospho-beta-D-ribosyl)imidazole + S-adenosyl-L-methionine = 4-amino-2-methyl-5-(phosphooxymethyl)pyrimidine + CO + 5'-deoxyadenosine + formate + L-methionine + 3 H(+) [RHEA:24840]
Member: thiazole synthase (EC 2.8.1.10). Genes: thiG (FDK22_06565, A0A5R8Y440)
  [ThiS sulfur-carrier protein]-C-terminal-Gly-aminoethanethioate + 2-iminoacetate + 1-deoxy-D-xylulose 5-phosphate = [ThiS sulfur-carrier protein]-C-terminal Gly-Gly + 2-[(2R,5Z)-2-carboxy-4-methylthiazol-5(2H)-ylidene]ethyl phosphate + 2 H2O + H(+) [RHEA:26297]
Other members. Genes: thiD (FDK22_09170, A0A5R8XZ24)

Pathway: thiamine diphosphate biosynthesis (cofactor biosynthesis) in Arcobacter arenosus.
